Protein biosynthesis > ribosome biogenesis > small ribosomal subunit (SSU) > SSU proteome > component RPS15
Carica papaya, MapMan bin assignment (PLAZA 5.0)

Identifier: 17.1.3.1.16
Parent bin: Protein biosynthesis > ribosome biogenesis > small ribosomal subunit (SSU) > SSU proteome

Genes assigned to this bin (2):
- Cpa.g.sc52.144
- Cpa.g.sc58.46
